EMBL GEMs Streptomyces scopuliridis RB72 NRRL B 24574: Glyoxylate Metabolism
Organism: Streptomyces scopuliridis RB72 NRRL B 24574
5 reactions and 5 genes.
The model file names no subsystems; reactions are grouped by the subsystem or pathway that their identifiers have in BiGG, VMH, KEGG or MetaCyc, so a group may be only a fragment of its pathway.

1. Glyoxalate carboligase (GLXCL), EC 4.1.1.47
   2 Glyoxylate + H+ -> 2-Hydroxy-3-oxopropanoate + CO2  (cytosol)
   Genes: WP_030350615.1

2. Glycerate kinase (GLYCK), EC 2.7.1.31
   ATP + (R)-Glycerate -> 3-Phospho-D-glycerate + ADP + H+  (cytosol)
   Genes: WP_030350530.1 or WP_051746265.1

3. Glycolate dehydrogenase (NAD) (GLYCLTDx), EC 1.1.1.79
   Glyoxylate + H+ + Nicotinamide adenine dinucleotide - reduced -> Glycolate + Nicotinamide adenine dinucleotide  (cytosol)
   Genes: WP_030355104.1 or WP_078490912.1

4. Glycolate dehydrogenase (NADP) (GLYCLTDy), EC 1.1.1.79
   Glyoxylate + H+ + Nicotinamide adenine dinucleotide phosphate - reduced -> Glycolate + Nicotinamide adenine dinucleotide phosphate  (cytosol)
   Genes: WP_078490912.1

5. OXACOAL, EC 6.2.1.8
   ATP + Coenzyme A + Oxalate -> AMP + Oxalyl-CoA + Diphosphate  (cytosol)